# Nfe2l2
Organism: Rattus norvegicus (translated from human by orthology)
Evidence: text mining, prediction, high-throughput screens or automatic expansion of pathway diagrams; not curated as such by hand
Identifier: O54968
Protein name: Nuclear factor erythroid 2-related factor 2

Text-mined or predicted regulation:
A6HPY1 acts on Nfe2l2 [REACH, Sparser; PMID 29253569, 29709474, 32259797]
A6I0E7 acts on Nfe2l2 [Sparser; PMID 30504707]
A6J4J4 acts on Nfe2l2 [NetworKIN; PMID 17570479]
Anxa1 acts on Nfe2l2 [REACH; PMID 26968531]
Dct acts on Nfe2l2 [REACH, Sparser; PMID 33532181]
Egfr acts on Nfe2l2 [REACH; PMID 27635238]
Fgr (Tyrosine-protein kinase Fgr) acts on Nfe2l2 [REACH; PMID 26998193]
Nedd9 acts on Nfe2l2 [Sparser; PMID 26855455]
Prkdc acts on Nfe2l2 [NetworKIN; PMID 17570479]
Sqstm1 (Sequestosome-1) acts on Nfe2l2 [Sparser; PMID 33875681]
Nfe2l2 (Nuclear factor erythroid 2-related factor 2) induces transcription of Nfe2l2 [ExTRI, ReMap, DoRothEA confidence D; PMID 11940647, 12446695, 14567983, 15611470, 16243960, 16545679, 16775837, 17113054, 17540521, 17636022, 17875699, 18761713, 19573594, 20447451, 20512470, 20815789, 21196497, 21638050, 21812759, 21842204, 22668754, 22776248, 22793650, 22901690, 23174755, 23572560, 23618921, 23650051, 24211276, 24298019, 24416372, 24928441]
Esr1 represses transcription of Nfe2l2 [GEREDB, PAZAR, DoRothEA confidence D; PMID 16198475, 19706645]
A6HC66 induces transcription of Nfe2l2 [ExTRI; PMID 24491031]
Atf4 (Cyclic AMP-dependent transcription factor ATF-4) induces transcription of Nfe2l2 [ExTRI, JASPAR, ReMap, DoRothEA confidence C; PMID 23618921]
Klf2 (Krueppel-like factor 2) induces transcription of Nfe2l2 [GEREDB; PMID 18467642]
Ncoa3 induces transcription of Nfe2l2 [GEREDB; PMID 16756760]
Ncor2 induces transcription of Nfe2l2 [ExTRI; PMID 15870285]
Tp53 (Cellular tumor antigen p53) induces transcription of Nfe2l2 [ExTRI, PAZAR, DoRothEA confidence D; PMID 22559194]
Transcription factors without a cited paper, each regulates transcription of Nfe2l2: A0A8I5ZY95, A0A8I6AE94, A0A8I6AMA1, A6HJ62, A6JIQ4, A6JL60, A6JX14, A6KC47, A6KIC0, Arid2, Atf3, Cebpd, Elf5, Etv1, Foxk2, Foxm1, Hhex, Hmbox1, Irf1, Irf9, Klf1, Kmt2a, Mef2c, Nfe2, Nr2f2, Nrf1, Prdm1, Rela, Six5, Smad1, Sox6, Sox9, Stat5b, Tbp, Tcf7l2, Tgif2, Yy1, Zeb2, Zfp658, Zfx, Zhx2 [ReMap, DoRothEA confidence D]; A6HRJ3, A6HTZ6, Irf2, Klf5, Mxi1, Rara [ARACNe-GTEx, ReMap, DoRothEA confidence C]; A6IBW0, A6IXY6, A6K7B1, Cebpb, Ep300, Gata1, Hnf4g [ENCODE-proximal]; E2f4 [JASPAR, PAZAR, DoRothEA confidence C]; E2f6 [HOCOMOCO, JASPAR, ReMap, DoRothEA confidence C]; Egr1 [ENCODE-proximal, PAZAR, ReMap, DoRothEA confidence B]; Ets1 [PAZAR, ReMap, DoRothEA confidence B]; Fos, Foxp1, Gata2, Gata3, Mitf, Prdm14, Spi1, Tfap2c [PAZAR, DoRothEA confidence D]; Foxa1, Hnf4a [ENCODE-proximal, PAZAR, DoRothEA confidence D]; Nr2c2, Tfdp1 [JASPAR, ReMap, DoRothEA confidence C]
Phosphorylation at Ser40 by Eif2ak3 [REACH, Sparser; PMID 22558124, 28104575, 31336672, 34836940]; A6HPY1 [REACH, Sparser; PMID 29253569, 29709474, 32259797]; Egfr [REACH; PMID 27635238]; Dct [REACH, Sparser; PMID 33532181]; Gadd45gip1 [REACH; PMID 28819452]; Nfe2l2 [Sparser; PMID 27151674]; A6I0E7 [Sparser; PMID 30504707]; A6J4J4 [KEA; PMID 17570479]; Prkdc [KEA; PMID 17570479]
Phosphorylation at Thr80 by Eif2ak3 [REACH, Sparser; PMID 24641954, 26864318, 32842524, 33615575]
Phosphorylation at Ser351 by Sqstm1 [Sparser; PMID 33875681]
Phosphorylation at Thr395 by Anxa1 [REACH; PMID 26968531]
Phosphorylation at Thr441 by Anxa1 [REACH; PMID 26968531]
Phosphorylation at Ser558 by Prkaa1 [Sparser; PMID 28383481]